Polyketide sugar unit biosynthesis - Anaeromyxobacter dehalogenans 2CP-1
KEGG pathway acp00523
Organism: Anaeromyxobacter dehalogenans 2CP-1 (Prokaryotes > Bacteria > Myxococcota > Anaeromyxobacter)
Genes are placed on KEGG's reference pathway by orthology. The organism may not use every step.
Class: Metabolism > Metabolism of terpenoids and polyketides

## dTDP-L-Rha biosynthesis, Glc-1P => dTDP-L-Rha (module M00793, complete in this genome)
1) D-Glucose 1-phosphate => dTDP-glucose. dTTP + D-Glucose 1-phosphate <=> Diphosphate + dTDP-glucose (R02328, EC 2.7.7.24). Catalysed by glucose-1-phosphate thymidylyltransferase: A2cp1_4445.
2) dTDP-glucose => dTDP-4-oxo-6-deoxy-D-glucose. dTDP-glucose <=> dTDP-4-oxo-6-deoxy-D-glucose + H2O (R06513, EC 4.2.1.46). Catalysed by dTDP-glucose 4,6-dehydratase: A2cp1_2009, A2cp1_4443.
3) dTDP-4-oxo-6-deoxy-D-glucose <=> dTDP-4-dehydro-beta-L-rhamnose (R06514, EC 5.1.3.13). Catalysed by dTDP-4-dehydrorhamnose 3,5-epimerase: A2cp1_4444.
4) dTDP-4-dehydro-beta-L-rhamnose => dTDP-L-rhamnose. dTDP-L-rhamnose + NADP+ <=> dTDP-4-dehydro-beta-L-rhamnose + NADPH + H+ (R02777, EC 1.1.1.133). Catalysed by dTDP-4-dehydrorhamnose reductase: A2cp1_4446.

## Further reactions
- dTDP-6-deoxy-beta-L-talose <=> dTDP-L-rhamnose (R10279, EC 5.1.3.25). Catalysed by dTDP-L-rhamnose 4-epimerase: A2cp1_1188.

## Modules complete in this genome
- dTDP-L-Rha biosynthesis, Glc-1P => dTDP-L-Rha (M00793)
